Transport, periplasmatic in Bacteroides thetaiotaomicron 3731 (part 2 of 2)
Subsystem of AGORA2 Bacteroides thetaiotaomicron 3731, a genome-scale metabolic model of Bacteroides thetaiotaomicron 3731, version 2.01. It holds 317 reactions.

165. Mercury (Hg+2) ABC transporter, periplasmatic
   ATP [cytosol] + H2O [cytosol] + Hg2+ [cytosol] => ADP [cytosol] + H+ [cytosol] + Hg2+ [periplasm] + phosphate [cytosol]

166. Hg2+ diffusion extracellular to periplasm
   Hg2+ [extracellular space] <=> Hg2+ [periplasm]

167. L-histidine diffusion extracellular to periplasm
   L-histidine [extracellular space] <=> L-histidine [periplasm]

168. L-histidine reversible transport via proton symport, periplasmatic
   H+ [periplasm] + L-histidine [periplasm] <=> H+ [cytosol] + L-histidine [cytosol]

169. Homogalacturonan, 100 galacturonate residues. Assumed to be methylated/ acetylated in every 5th residue. Citrus HG consists of 7... <Preview truncated at 128 characters>
   Homogalacturonan, 100 galacturonate residues. Assumed to be methylated/ acetylated in every 5th residue. Citrus HG consists of 7... <Preview truncated at 128 characters> [extracellular space] <=> Homogalacturonan, 100 galacturonate residues. Assumed to be methylated/ acetylated in every 5th residue. Citrus HG consists of 7... <Preview truncated at 128 characters> [periplasm]

170. Product AS3TASE_HS2, GlcN2S-IdoA-GlcNAc-GlcA-Gal-Gal-Xyl-L-Ser (protein) diffusion extracellular to periplasm
   Heparan sulfate degradation product 10 [extracellular space] <=> Heparan sulfate degradation product 10 [periplasm]

171. Product GAM2STASE_HS3, GlcN-IdoA-GlcNAc-GlcA-Gal-Gal-Xyl-L-Ser (protein) diffusion extracellular to periplasm
   Heparan sulfate degradation product 11 [extracellular space] <=> Heparan sulfate degradation product 11 [periplasm]

172. Product GLCNACASE_HS2, GlcA-GlcNAc-IdoA-Gal-Gal-Xyl-L-Ser (protein) diffusion extracellular to periplasm
   Heparan sulfate degradation product 12 [extracellular space] <=> Heparan sulfate degradation product 12 [periplasm]

173. Product GLCAASE_HS, GlcNAc-IdoA-Gal-Gal-Xyl-L-Ser (protein) diffusion extracellular to periplasm
   Heparan sulfate degradation product 13 [extracellular space] <=> Heparan sulfate degradation product 13 [periplasm]

174. Product GLCNACASE_HS3, IdoA-Gal-Gal-Xyl-L-Ser (protein) diffusion extracellular to periplasm
   Heparan sulfate degradation product 14 [extracellular space] <=> Heparan sulfate degradation product 14 [periplasm]

175. Product IDOURASE_HS3, Gal-Gal-Xyl-L-Ser (protein) diffusion extracellular to periplasm
   Heparan sulfate degradation product 15 [extracellular space] <=> Heparan sulfate degradation product 15 [periplasm]

176. Product 1 HEPARL1_e, IdoA-GlcN2,6diS-GlcA-GlcN2,3,6triS diffusion extracellular to periplasm
   Heparan sulfate degradation product 1 [extracellular space] <=> Heparan sulfate degradation product 1 [periplasm]

177. Product 2 HEPARL1_e, IdoA2S-GlcN2,6diS-IdoA2S-GlcNAc3S-GlcA-Gal-Gal-Xyl-L-Ser (protein) diffusion extracellular to periplasm
   Heparan sulfate degradation product 2 [extracellular space] <=> Heparan sulfate degradation product 2 [periplasm]

178. Product IDOURASE_HS1, GlcN2,6diS-GlcA-GlcN2,3,6triS diffusion extracellular to periplasm
   Heparan sulfate degradation product 3 [extracellular space] <=> Heparan sulfate degradation product 3 [periplasm]

179. Product AS6TASE_HS1, GlcN2S-GlcA-GlcN2,3diS diffusion extracellular to periplasm
   Heparan sulfate degradation product 4 [extracellular space] <=> Heparan sulfate degradation product 4 [periplasm]

180. Product AS3TASE_HS1, GlcN2S-GlcA-GlcN2S diffusion extracellular to periplasm
   Heparan sulfate degradation product 5 [extracellular space] <=> Heparan sulfate degradation product 5 [periplasm]

181. Product GAM2STASE_HS2, GlcN-GlcA-GlcN diffusion extracellular to periplasm
   Heparan sulfate degradation product 6 [extracellular space] <=> Heparan sulfate degradation product 6 [periplasm]

182. Product IS2TASE_HS1, IdoA-GlcN2,6diS-IdoA-GlcNAc3S-GlcA-Gal-Gal-Xyl-L-Ser (protein) diffusion extracellular to periplasm
   Heparan sulfate degradation product 7 [extracellular space] <=> Heparan sulfate degradation product 7 [periplasm]

183. Product IDOURASE_HS2, GlcN2,6diS-IdoA-GlcNAc3S-GlcA-Gal-Gal-Xyl-L-Ser (protein) diffusion extracellular to periplasm
   Heparan sulfate degradation product 8 [extracellular space] <=> Heparan sulfate degradation product 8 [periplasm]

184. Product AS6TASE_HS2, GlcN2S-IdoA-GlcNAc3S-GlcA-Gal-Gal-Xyl-L-Ser (protein) diffusion extracellular to periplasm
   Heparan sulfate degradation product 9 [extracellular space] <=> Heparan sulfate degradation product 9 [periplasm]

185. Undegradable product GALASE_HS, Xyl-L-Ser (protein) diffusion extracellular to periplasm
   Undegradable product Heparan sulfate [extracellular space] <=> Undegradable product Heparan sulfate [periplasm]

186. heparan sulfate proteoglycan diffusion extracellular to periplasm
   heparan sulfate proteoglycan [extracellular space] <=> heparan sulfate proteoglycan [periplasm]

187. Hypoxanthine diffusion extracellular to periplasm
   Hypoxanthine [extracellular space] <=> Hypoxanthine [periplasm]

188. proton diffusion extracellular to periplasm
   H+ [extracellular space] <=> H+ [periplasm]

189. L-iduronate diffusion extracellular to periplasm
   L-iduronate [extracellular space] <=> L-iduronate [periplasm]

190. Indole diffusion extracellular to periplasm
   Indole [extracellular space] <=> Indole [periplasm]

191. Indole transport via proton symport, reversible, periplasmatic
   H+ [periplasm] + Indole [periplasm] <=> H+ [cytosol] + Indole [cytosol]

192. Inosine diffusion extracellular to periplasm
   Inosine [extracellular space] <=> Inosine [periplasm]

193. Inosine Transport in via Proton Symport, Reversible, periplasmatic
   H+ [periplasm] + Inosine [periplasm] <=> H+ [cytosol] + Inosine [cytosol]

194. Chicory inulin, 30 monosaccharide units (29 fru, 1 glc) on average diffusion extracellular to periplasm
   Chicory inulin [extracellular space] <=> Chicory inulin [periplasm]

195. Isobutyrate, 2-Methylpropanoate diffusion extracellular to periplasm
   Isobutyrate, 2-Methylpropanoate [extracellular space] <=> Isobutyrate, 2-Methylpropanoate [periplasm]

196. Isobutyrate transport via proton symport, periplasmatic
   H+ [periplasm] + Isobutyrate, 2-Methylpropanoate [periplasm] <=> H+ [cytosol] + Isobutyrate, 2-Methylpropanoate [cytosol]

197. Isocaproate diffusion extracellular to periplasm
   Isocaproate [extracellular space] <=> Isocaproate [periplasm]

198. Isocaproate transport via proton symport, periplasmatic
   H+ [periplasm] + Isocaproate [periplasm] <=> H+ [cytosol] + Isocaproate [cytosol]

199. Isovalerate, 3-Methylbutanoate diffusion extracellular to periplasm
   Isovalerate, 3-Methylbutanoate [extracellular space] <=> Isovalerate, 3-Methylbutanoate [periplasm]

200. Isovalerate transport via proton symport, periplasmatic
   H+ [periplasm] + Isovalerate, 3-Methylbutanoate [periplasm] <=> H+ [cytosol] + Isovalerate, 3-Methylbutanoate [cytosol]

201. 3-Deoxy-D-manno-2-octulosonate diffusion extracellular to periplasm
   3-Deoxy-D-manno-2-octulosonate [extracellular space] <=> 3-Deoxy-D-manno-2-octulosonate [periplasm]

202. Kestopentaose (4 fru, 1 glc inulin-type fructo-oligosaccharide) diffusion extracellular to periplasm
   Kestopentaose (4 fru, 1 glc inulin-type fructo-oligosaccharide) [extracellular space] <=> Kestopentaose (4 fru, 1 glc inulin-type fructo-oligosaccharide) [periplasm]

203. Kestotetraose (3 fru, 1 glc inulin-type fructo-oligosaccharide) diffusion extracellular to periplasm
   Kestotetraose (3 fru, 1 glc inulin-type fructo-oligosaccharide) [extracellular space] <=> Kestotetraose (3 fru, 1 glc inulin-type fructo-oligosaccharide) [periplasm]

204. Kestose (2 fru, 1 glc inulin-type fructo-oligosaccharide) diffusion extracellular to periplasm
   Kestose (2 fru, 1 glc inulin-type fructo-oligosaccharide) [extracellular space] <=> Kestose (2 fru, 1 glc inulin-type fructo-oligosaccharide) [periplasm]

205. D-lactate diffusion extracellular to periplasm
   D-lactate [extracellular space] <=> D-lactate [periplasm]

206. D-Lactate Transport via Proton Symport, periplasmatic
   H+ [periplasm] + D-lactate [periplasm] <=> H+ [cytosol] + D-lactate [cytosol]

207. L-lactate diffusion extracellular to periplasm
   L-lactate [extracellular space] <=> L-lactate [periplasm]

208. L-Lactate Reversible Transport via Proton Symport, periplasmatic
   H+ [periplasm] + L-lactate [periplasm] <=> H+ [cytosol] + L-lactate [cytosol]

209. Lactose diffusion extracellular to periplasm
   Lactose [extracellular space] <=> Lactose [periplasm]

210. lactose transport via ABC system (import), periplasmatic
   ATP [cytosol] + H2O [cytosol] + Lactose [periplasm] => ADP [cytosol] + H+ [cytosol] + Lactose [cytosol] + phosphate [cytosol]

211. L-leucine diffusion extracellular to periplasm
   L-leucine [extracellular space] <=> L-leucine [periplasm]

212. L-leucine reversible transport via proton symport, periplasmatic
   H+ [periplasm] + L-leucine [periplasm] <=> H+ [cytosol] + L-leucine [cytosol]

213. Levan, 1000 fructose units diffusion extracellular to periplasm
   Levan, 1000 fructose units [extracellular space] <=> Levan, 1000 fructose units [periplasm]

214. Levanbiose diffusion extracellular to periplasm
   Levanbiose [extracellular space] <=> Levanbiose [periplasm]

215. levanbiose transport, periplasmatic
   ATP [cytosol] + H2O [cytosol] + Levanbiose [periplasm] => ADP [cytosol] + H+ [cytosol] + Levanbiose [cytosol] + phosphate [cytosol]

216. Levantriose diffusion extracellular to periplasm
   Levantriose [extracellular space] <=> Levantriose [periplasm]

217. Levantetraose diffusion extracellular to periplasm
   Levantetraose [extracellular space] <=> Levantetraose [periplasm]

218. L-lysine diffusion extracellular to periplasm
   L-lysine [extracellular space] <=> L-lysine [periplasm]

219. L-lysine transport out via proton antiport reversible, periplasmatic
   H+ [periplasm] + L-lysine [cytosol] <=> H+ [cytosol] + L-lysine [periplasm]

220. maltotriose diffusion extracellular to periplasm
   maltotriose [extracellular space] <=> maltotriose [periplasm]

221. Maltotriose transport via ABC system, periplasmatic, EC 3.6.3
   ATP [cytosol] + H2O [cytosol] + maltotriose [periplasm] => ADP [cytosol] + H+ [cytosol] + maltotriose [cytosol] + phosphate [cytosol]

222. Maltose diffusion extracellular to periplasm
   Maltose [extracellular space] <=> Maltose [periplasm]

223. maltose transport via ABC system, periplasmatic, EC 3.6.3.19
   ATP [cytosol] + H2O [cytosol] + Maltose [periplasm] => ADP [cytosol] + H+ [cytosol] + Maltose [cytosol] + phosphate [cytosol]

224. Alpha-mannan, yeast, has a MW of about 25000 (PMID: 5461381), equals ~ 140 mannose units. ID according to iMM904 diffusion extra... <Preview truncated at 128 characters>
   Alpha-mannan, yeast, has a MW of about 25000 (PMID: 5461381), equals ~ 140 mannose units. ID according to iMM904 [extracellular space] <=> Alpha-mannan, yeast, has a MW of about 25000 (PMID: 5461381), equals ~ 140 mannose units. ID according to iMM904 [periplasm]

225. mannotriose (beta-1,4) diffusion extracellular to periplasm
   mannotriose (beta-1,4) [extracellular space] <=> mannotriose (beta-1,4) [periplasm]

226. mannotriose transport via ABC transporter, periplasmatic
   ATP [cytosol] + H2O [cytosol] + mannotriose (beta-1,4) [periplasm] => ADP [cytosol] + H+ [cytosol] + mannotriose (beta-1,4) [cytosol] + phosphate [cytosol]

227. D-Mannose diffusion extracellular to periplasm
   D-Mannose [extracellular space] <=> D-Mannose [periplasm]

228. mannose transport via ABC transporter, periplasmatic
   ATP [cytosol] + H2O [cytosol] + D-Mannose [periplasm] => ADP [cytosol] + H+ [cytosol] + D-Mannose [cytosol] + phosphate [cytosol]

229. Melibiose diffusion extracellular to periplasm
   Melibiose [extracellular space] <=> Melibiose [periplasm]

230. melibiose transport via ABC system (import), periplasmatic
   ATP [cytosol] + H2O [cytosol] + Melibiose [periplasm] => ADP [cytosol] + H+ [cytosol] + Melibiose [cytosol] + phosphate [cytosol]

231. methanol diffusion extracellular to periplasm
   methanol [extracellular space] <=> methanol [periplasm]

232. Methanol Diffusion, periplasmatic
   methanol [periplasm] <=> methanol [cytosol]

233. L-methionine diffusion extracellular to periplasm
   L-methionine [extracellular space] <=> L-methionine [periplasm]

234. magnesium diffusion extracellular to periplasm
   magnesium [extracellular space] <=> magnesium [periplasm]

235. magnesium transport via ABC system, periplasmatic
   ATP [cytosol] + H2O [cytosol] + magnesium [periplasm] => ADP [cytosol] + H+ [cytosol] + magnesium [cytosol] + phosphate [cytosol]

236. magnesium transport in/out via permease (no H+), periplasmatic
   magnesium [cytosol] <=> magnesium [periplasm]

237. Mn2+ diffusion extracellular to periplasm
   Mn2+ [extracellular space] <=> Mn2+ [periplasm]

238. manganese transport in via proton symport, periplasmatic
   H+ [periplasm] + Mn2+ [periplasm] => H+ [cytosol] + Mn2+ [cytosol]

239. Sodium diffusion extracellular to periplasm
   Sodium [extracellular space] <=> Sodium [periplasm]

240. Sodium Proton Antiporter (H:Na Is 1:1), periplasmatic
   H+ [periplasm] + Sodium [cytosol] <=> H+ [cytosol] + Sodium [periplasm]

241. Transport of Ammonium ion, periplasmatic
   Ammonium [periplasm] <=> Ammonium [cytosol]

242. Ammonium diffusion extracellular to periplasm
   Ammonium [extracellular space] <=> Ammonium [periplasm]

243. O2 transport in via diffusion, periplasmatic
   O2 [periplasm] => O2 [cytosol]

244. O2 diffusion extracellular to periplasm
   O2 [extracellular space] <=> O2 [periplasm]

245. phenylacetate diffusion extracellular to periplasm
   phenylacetate [extracellular space] <=> phenylacetate [periplasm]

246. phenylacetate transport in via proton symporter, periplasmatic
   H+ [periplasm] + phenylacetate [periplasm] <=> H+ [cytosol] + phenylacetate [cytosol]

247. Lead diffusion extracellular to periplasm
   Lead [extracellular space] <=> Lead [periplasm]

248. Lead (Pb+2) ABC transporter, periplasmatic
   ATP [cytosol] + H2O [cytosol] + Lead [cytosol] => ADP [cytosol] + H+ [cytosol] + Lead [periplasm] + phosphate [cytosol]

249. pectins diffusion extracellular to periplasm
   pectins [extracellular space] <=> pectins [periplasm]

250. Protoheme diffusion extracellular to periplasm
   Protoheme [extracellular space] <=> Protoheme [periplasm]

251. Heme transport via ABC system, periplasmatic
   ATP [cytosol] + H2O [cytosol] + Protoheme [periplasm] => ADP [cytosol] + H+ [cytosol] + Protoheme [cytosol] + phosphate [cytosol]

252. L-phenylalanine diffusion extracellular to periplasm
   L-phenylalanine [extracellular space] <=> L-phenylalanine [periplasm]

253. L-phenylalanine reversible transport via proton symport, periplasmatic
   H+ [periplasm] + L-phenylalanine [periplasm] <=> H+ [cytosol] + L-phenylalanine [cytosol]

254. phosphate transport via ABC system, periplasmatic
   ATP [cytosol] + H2O [cytosol] + phosphate [periplasm] => ADP [cytosol] + H+ [cytosol] + 2 phosphate [cytosol]

255. PIt6b irreversible, periplasmatic
   H+ [periplasm] + phosphate [periplasm] => H+ [cytosol] + phosphate [cytosol]

256. PIt7ir, periplasmatic
   3 Sodium [periplasm] + phosphate [periplasm] => 3 Sodium [cytosol] + phosphate [cytosol]

257. hydrogenphosphate diffusion extracellular to periplasm
   phosphate [extracellular space] <=> phosphate [periplasm]

258. Propionate transport via proton symport reversible, periplasmatic
   H+ [cytosol] + Propionate [cytosol] <=> H+ [periplasm] + Propionate [periplasm]

259. propionate diffusion extracellular to periplasm
   Propionate [extracellular space] <=> Propionate [periplasm]

260. Diphosphate export via proton symport, periplasmatic
   H+ [cytosol] + Diphosphate [cytosol] => H+ [periplasm] + Diphosphate [periplasm]

261. Diphosphate diffusion extracellular to periplasm
   Diphosphate [extracellular space] <=> Diphosphate [periplasm]

262. L-proline diffusion extracellular to periplasm
   L-proline [extracellular space] <=> L-proline [periplasm]

263. proline transporter, periplasmatic
   Sodium [periplasm] + L-proline [periplasm] <=> Sodium [cytosol] + L-proline [cytosol]

264. D-Psicose diffusion extracellular to periplasm
   D-Psicose [extracellular space] <=> D-Psicose [periplasm]

265. D-Psicose transport via ABC system, periplasmatic
   ATP [cytosol] + H2O [cytosol] + D-Psicose [periplasm] => ADP [cytosol] + H+ [cytosol] + phosphate [cytosol] + D-Psicose [cytosol]

266. Putrescine diffusion extracellular to periplasm
   Putrescine [extracellular space] <=> Putrescine [periplasm]

267. Putrescine-ABC transport, periplasmatic, EC 3.6.3.31
   ATP [cytosol] + H2O [cytosol] + Putrescine [periplasm] => ADP [cytosol] + H+ [cytosol] + phosphate [cytosol] + Putrescine [cytosol]

268. pullulan (n=1200 repeat units, alpha-1,4 and alph-1,6 bounds) diffusion extracellular to periplasm
   pullulan (n=1200 repeat units, alpha-1,4 and alph-1,6 bounds) [extracellular space] <=> pullulan (n=1200 repeat units, alpha-1,4 and alph-1,6 bounds) [periplasm]

269. Raffinose diffusion extracellular to periplasm
   Raffinose [extracellular space] <=> Raffinose [periplasm]

270. raffinose transport via ABC system (import), periplasmatic
   ATP [cytosol] + H2O [cytosol] + Raffinose [periplasm] => ADP [cytosol] + H+ [cytosol] + phosphate [cytosol] + Raffinose [cytosol]

271. Wine rhamnogalacturonan II transport extracellular to periplasmatic
   Wine rhamnogalacturonan II, MW ~ 5-10 kDa, 37% galur, 16% rmn, 3% fuc-L, 11% arab-L, 6% gal, 5% glcur, 4% 2omfuc, 3% 2omxyl, 6% ... <Preview truncated at 128 characters> [extracellular space] <=> Wine rhamnogalacturonan II, MW ~ 5-10 kDa, 37% galur, 16% rmn, 3% fuc-L, 11% arab-L, 6% gal, 5% glcur, 4% 2omfuc, 3% 2omxyl, 6% ... <Preview truncated at 128 characters> [periplasm]

272. Potato rhamnogalacturonan I transport extracellular to periplasmatic
   Potato rhamnogalacturonan I, MW assumed ~200000, 62 galur, 20 rmn, 12 gal, 3 arab-L, 1 xyl-D (www.megazyme.com, PMID: 16661590) [extracellular space] <=> Potato rhamnogalacturonan I, MW assumed ~200000, 62 galur, 20 rmn, 12 gal, 3 arab-L, 1 xyl-D (www.megazyme.com, PMID: 16661590) [periplasm]

273. D-ribose diffusion extracellular to periplasm
   D-ribose [extracellular space] <=> D-ribose [periplasm]

274. D-ribose transport via ABC system, periplasmatic, EC 3.6.3.17
   ATP [cytosol] + H2O [cytosol] + D-ribose [periplasm] => ADP [cytosol] + H+ [cytosol] + phosphate [cytosol] + D-ribose [cytosol]

275. L-Rhamnose diffusion extracellular to periplasm
   L-Rhamnose [extracellular space] <=> L-Rhamnose [periplasm]

276. L-rhamnose transport via proton symport, periplasmatic
   H+ [periplasm] + L-Rhamnose [periplasm] <=> H+ [cytosol] + L-Rhamnose [cytosol]

277. L-serine diffusion extracellular to periplasm
   L-serine [extracellular space] <=> L-serine [periplasm]

278. L-serine reversible transport via proton symport, periplasmatic
   H+ [periplasm] + L-serine [periplasm] <=> H+ [cytosol] + L-serine [cytosol]

279. protein-linked serine or threonine residue (O-glycosylation site) diffusion extracellular to periplasm
   protein-linked serine or threonine residue (O-glycosylation site) [extracellular space] <=> protein-linked serine or threonine residue (O-glycosylation site) [periplasm]

280. sulfate diffusion extracellular to periplasm
   sulfate [extracellular space] <=> sulfate [periplasm]

281. sulfate transport in via proton symport, periplasmatic
   H+ [periplasm] + sulfate [periplasm] <=> H+ [cytosol] + sulfate [cytosol]

282. Spermidine diffusion extracellular to periplasm
   Spermidine [extracellular space] <=> Spermidine [periplasm]

283. spermidine transport via ABC system, periplasmatic, EC 3.6.3.31
   ATP [cytosol] + H2O [cytosol] + Spermidine [periplasm] => ADP [cytosol] + H+ [cytosol] + phosphate [cytosol] + Spermidine [cytosol]

284. sialyl-Tn antigen diffusion extracellular to periplasm
   sialyl-Tn antigen [extracellular space] <=> sialyl-Tn antigen [periplasm]

285. starch, structure 1 (1,6-{7[1,4-Glc], 4[1,4-Glc]}) diffusion extracellular to periplasm
   starch, structure 1 (1,6-{7[1,4-Glc], 4[1,4-Glc]}) [extracellular space] <=> starch, structure 1 (1,6-{7[1,4-Glc], 4[1,4-Glc]}) [periplasm]

286. starch, structure 2 (1,6-{2[1,4-Glc], [1,4-Glc]}) diffusion extracellular to periplasm
   starch, structure 2 (1,6-{2[1,4-Glc], [1,4-Glc]}) [extracellular space] <=> starch, structure 2 (1,6-{2[1,4-Glc], [1,4-Glc]}) [periplasm]

287. Stachyose diffusion extracellular to periplasm
   Stachyose [extracellular space] <=> Stachyose [periplasm]

288. stachyose transport via ABC system (import), periplasmatic
   ATP [cytosol] + H2O [cytosol] + Stachyose [periplasm] => ADP [cytosol] + H+ [cytosol] + phosphate [cytosol] + Stachyose [cytosol]

289. sialyl-T antigen diffusion extracellular to periplasm
   sialyl-T antigen [extracellular space] <=> sialyl-T antigen [periplasm]

290. Succinate diffusion extracellular to periplasm
   Succinate [extracellular space] <=> Succinate [periplasm]

291. succinate transport via proton symport, periplasmatic
   H+ [periplasm] + Succinate [periplasm] <=> H+ [cytosol] + Succinate [cytosol]

292. Sucrose diffusion extracellular to periplasm
   Sucrose [extracellular space] <=> Sucrose [periplasm]

293. sucrose transport in via proton symport, periplasmatic
   H+ [periplasm] + Sucrose [periplasm] => H+ [cytosol] + Sucrose [cytosol]

294. Thymidine diffusion extracellular to periplasm
   Thymidine [extracellular space] <=> Thymidine [periplasm]

295. Thymidine Transport in via Proton Symport Reversible, periplasmatic
   H+ [periplasm] + Thymidine [periplasm] <=> H+ [cytosol] + Thymidine [cytosol]

296. Tn antigen diffusion extracellular to periplasm
   Tn antigen [extracellular space] <=> Tn antigen [periplasm]

297. Trehalose diffusion extracellular to periplasm
   Trehalose [extracellular space] <=> Trehalose [periplasm]

298. trehalose  transport via ABC system, periplasmatic
   ATP [cytosol] + H2O [cytosol] + Trehalose [periplasm] => ADP [cytosol] + H+ [cytosol] + phosphate [cytosol] + Trehalose [cytosol]

299. L-tryptophan diffusion extracellular to periplasm
   L-tryptophan [extracellular space] <=> L-tryptophan [periplasm]

300. L-tryptophan reversible transport via proton symport, periplasmatic
   H+ [periplasm] + L-tryptophan [periplasm] <=> H+ [cytosol] + L-tryptophan [cytosol]

301. Tyr-194 of apo-glycogenin protein (primer for glycogen synthesis) diffusion extracellular to periplasm
   Tyr-194 of apo-glycogenin protein (primer for glycogen synthesis) [extracellular space] <=> Tyr-194 of apo-glycogenin protein (primer for glycogen synthesis) [periplasm]

302. T antigen (core 1) diffusion extracellular to periplasm
   T antigen (core 1) [extracellular space] <=> T antigen (core 1) [periplasm]

303. uracil diffusion extracellular to periplasm
   uracil [extracellular space] <=> uracil [periplasm]

304. uracil transport in via proton symport, periplasmatic
   H+ [periplasm] + uracil [periplasm] => H+ [cytosol] + uracil [cytosol]

305. Urea diffusion extracellular to periplasm
   Urea [extracellular space] <=> Urea [periplasm]

306. Urea Transport via Facilitate Diffusion, periplasmatic
   Urea [periplasm] <=> Urea [cytosol]

307. Uridine diffusion extracellular to periplasm
   Uridine [extracellular space] <=> Uridine [periplasm]

308. Uridine Transport in via Proton Symport Reversible, periplasmatic
   H+ [periplasm] + Uridine [periplasm] <=> H+ [cytosol] + Uridine [cytosol]

309. L-valine diffusion extracellular to periplasm
   L-valine [extracellular space] <=> L-valine [periplasm]

310. L-valine reversible transport via proton symport, periplasmatic
   H+ [periplasm] + L-valine [periplasm] <=> H+ [cytosol] + L-valine [cytosol]

311. Xanthine diffusion extracellular to periplasm
   Xanthine [extracellular space] <=> Xanthine [periplasm]

312. xanthine transport in via proton symport, periplasmatic
   H+ [periplasm] + Xanthine [periplasm] => H+ [cytosol] + Xanthine [cytosol]

313. Xylooligosaccharide, xylotetraose diffusion extracellular to periplasm
   Xylooligosaccharide, xylotetraose [extracellular space] <=> Xylooligosaccharide, xylotetraose [periplasm]

314. Xylotetraose transport via ABC system, periplasmatic
   ATP [cytosol] + H2O [cytosol] + Xylooligosaccharide, xylotetraose [periplasm] => ADP [cytosol] + H+ [cytosol] + phosphate [cytosol] + Xylooligosaccharide, xylotetraose [cytosol]

315. aldehydo-D-xylose diffusion extracellular to periplasm
   aldehydo-D-xylose [extracellular space] <=> aldehydo-D-xylose [periplasm]

316. D-xylose transport via ABC system, periplasmatic
   ATP [cytosol] + H2O [cytosol] + aldehydo-D-xylose [periplasm] => ADP [cytosol] + H+ [cytosol] + phosphate [cytosol] + aldehydo-D-xylose [cytosol]

317. D-Xylose Reversible Transport, periplasmatic
   aldehydo-D-xylose [periplasm] <=> aldehydo-D-xylose [cytosol]